Carbohydrate-active enzymes of one genome, by CAZy family (locus or protein name [GenBank protein]).
Glycoside Hydrolases (GH) in 37 proteins; GlycosylTransferases (GT) in 35 proteins; Polysaccharide Lyases (PL) in 2 proteins; Carbohydrate Esterases (CE) in 11 proteins; Carbohydrate-Binding Modules (CBM) in 14 proteins

GH1
  N4Q31_18130 [UXC32342.1]
  N4Q31_09100 [UXC34198.1]
  N4Q31_18255 [UXC32366.1]
  N4Q31_18655 [UXC32444.1]
  N4Q31_18590 [UXC32431.1]
  N4Q31_01380 [UXC32779.1]
  N4Q31_18720 (BglA) [UXC34444.1]
  N4Q31_10990 [UXC31037.1]
GH3
  N4Q31_01015 [UXC32714.1]
GH4
  N4Q31_09145 [UXC34207.1]
  N4Q31_17950 [UXC32310.1]
  N4Q31_03495 [UXC33168.1]
  N4Q31_03525 [UXC33174.1]
GH5
  N4Q31_08195 [UXC34024.1]
GH9+CBM3
  N4Q31_08180 [UXC34021.1]
GH10
  N4Q31_08190 [UXC34023.1]
GH11
  N4Q31_09520 [UXC30765.1]
GH13
  N4Q31_03840 (TreC) [UXC33236.1]
GH16
  N4Q31_02770 [UXC33038.1]
GH23
  N4Q31_05765 [UXC33576.1]
  N4Q31_09610 [UXC30783.1]
GH28
  N4Q31_15475 [UXC31841.1]
GH30
  N4Q31_09130 [UXC34204.1]
GH32
  N4Q31_17710 [UXC32265.1]
GH38
  N4Q31_01405 (MngB) [UXC32784.1]
GH42
  N4Q31_18505 [UXC32414.1]
GH43+CBM6
  N4Q31_09135 [UXC34205.1]
GH43+CBM91
  N4Q31_09540 [UXC30769.1]
GH48
  N4Q31_08185 [UXC34022.1]
GH51
  N4Q31_13065 [UXC31416.1]
GH53
  N4Q31_18500 [UXC32413.1]
GH73
  N4Q31_16645 [UXC32061.1]
GH105
  N4Q31_13815 [UXC31559.1]
GH126
  N4Q31_02425 [UXC32977.1]
GH171
  N4Q31_01010 [UXC32713.1]
GHnc
  N4Q31_14415 [UXC31647.1]
GT1
  N4Q31_16025 [UXC31945.1]
GT2
  N4Q31_17630 [UXC32250.1]
  N4Q31_02440 [UXC32980.1]
  N4Q31_05670 [UXC33558.1]
  N4Q31_17465 [UXC32218.1]
  N4Q31_03580 [UXC33185.1]
  N4Q31_04230 [UXC33309.1]
  N4Q31_03635 [UXC33196.1]
  N4Q31_17675 [UXC32258.1]
  N4Q31_13985 [UXC31589.1]
  N4Q31_16730 [UXC32078.1]
  N4Q31_16310 [UXC31999.1]
  N4Q31_15925 [UXC31926.1]
  N4Q31_15940 [UXC31929.1]
  N4Q31_09875 [UXC30833.1]
  N4Q31_16520 [UXC32040.1]
GT4
  N4Q31_16515 [UXC34423.1]
  N4Q31_16545 [UXC32044.1]
  N4Q31_10295 (BshA) [UXC30907.1]
  N4Q31_15945 [UXC31930.1]
  N4Q31_15935 [UXC31928.1]
GT26
  N4Q31_16635 [UXC32060.1]
GT28
  N4Q31_07465 (MurG) [UXC33884.1]
  N4Q31_10040 [UXC30864.1]
GT51
  N4Q31_17365 [UXC32199.1]
  N4Q31_05130 [UXC33457.1]
  N4Q31_10230 [UXC30895.1]
  N4Q31_14715 [UXC31701.1]
GT119
  N4Q31_17750 [UXC32273.1]
  N4Q31_07270 (FtsW) [UXC33850.1]
  N4Q31_07460 (SpovE) [UXC33883.1]
GT122
  N4Q31_15930 [UXC31927.1]
GTnc
  N4Q31_03585 [UXC33186.1]
  N4Q31_17600 [UXC32244.1]
  N4Q31_03575 [UXC33184.1]
PL1
  N4Q31_18010 [UXC32322.1]
PL9
  N4Q31_17930 [UXC32306.1]
CE4
  N4Q31_03940 (PdaA) [UXC33255.1]
  N4Q31_08315 [UXC34048.1]
  N4Q31_00970 (PdaB) [UXC32710.1]
  N4Q31_11985 [UXC31220.1]
  N4Q31_15990 [UXC31939.1]
  N4Q31_11930 [UXC31212.1]
CE7
  N4Q31_01875 [UXC32874.1]
CE8
  N4Q31_09445 [UXC30751.1]
CE9
  N4Q31_16215 (NagA) [UXC31980.1]
CE12
  N4Q31_04100 [UXC33284.1]
CE14
  N4Q31_10300 (Bshb1) [UXC30908.1]
CBM50
  N4Q31_06885 [UXC33779.1]
  N4Q31_06145 [UXC33640.1]
  N4Q31_14410 [UXC31646.1]
  N4Q31_10575 [UXC30961.1]
  N4Q31_12625 (SafA) [UXC31336.1]
  N4Q31_12765 [UXC31363.1]
  N4Q31_10610 [UXC30967.1]
CBM50+CBM50
  N4Q31_04825 [UXC33402.1]
  N4Q31_09640 [UXC30788.1]
CBM50+CBM50+CBM50+CBM50
  N4Q31_09725 [UXC30804.1]
CBM50+CBM50+GH18
  N4Q31_00120 [UXC32568.1]

Together, these records describe Bacillus safensis GX-H6.